Mismatch repair - Mycolicibacterium vanbaalenii
KEGG pathway mva03430
Organism: Mycolicibacterium vanbaalenii (Prokaryotes > Bacteria > Actinomycetota > Mycolicibacterium)
The steps and any description are KEGG's general ones. This genome's genes are matched to them by orthology.
Class: Genetic Information Processing > Replication and repair

DNA mismatch repair (MMR) is a highly conserved biological pathway that plays a key role in maintaining genomic stability. MMR corrects DNA mismatches generated during DNA replication, thereby preventing mutations from becoming permanent in dividing cells. MMR also suppresses homologous recombination and was recently shown to play a role in DNA damage signaling. Defects in MMR are associated with genome-wide instability, predisposition to certain types of cancer including HNPCC, resistance to certain chemotherapeutic agents, and abnormalities in meiosis and sterility in mammalian systems. The Escherichia coli MMR pathway has been extensively studied and is well characterized. In E. coli, the mismatch-activated MutS-MutL-ATP complex licenses MutH to incise the nearest unmethylated GATC sequence. UvrD and an exonuclease generate a gap. This gap is filled by pol III and DNA ligase. The GATC sites are then methylated by Dam. Several human MMR proteins have been identified based on their homology to E. coli MMR proteins. These include human homologs of MutS and MutL. Although E. coli MutS and MutL proteins are homodimers, human MutS and MutL homologs are heterodimers. The role of hemimethylated dGATC sites as a signal for strand discrimination is not conserved from E. coli to human. Human MMR is presumed to be nick-directed in vivo, and is thought to discriminate daughter and template strands using a strand-specific nick.

## Genes
  Mvan_2112: DNA ligase, NAD-dependent [K01972; EC 6.5.1.2]
  Mvan_2777: DNA polymerase III, alpha subunit [K02337; EC 2.7.7.7]
  Mvan_0002: DNA polymerase III, beta subunit [K02338; EC 2.7.7.7]
  Mvan_3913: DNA polymerase III, delta [K02340; EC 2.7.7.7]
  Mvan_5394: DNA polymerase III, delta prime subunit [K02341; EC 2.7.7.7]
  Mvan_5519: DNA polymerase III, epsilon subunit [K02342; EC 2.7.7.7]
  Mvan_5534: DNA polymerase III, tau subunit [K02343; EC 2.7.7.7]
  Mvan_6033: single-strand binding protein [K03111]
  Mvan_4633: Exodeoxyribonuclease VII large subunit [K03601; EC 3.1.11.6]
  Mvan_4634: Exodeoxyribonuclease VII small subunit [K03602; EC 3.1.11.6]
  Mvan_1802: UvrD/REP helicase [K03657; EC 5.6.2.4]
  Mvan_1807: ATP-dependent DNA helicase, Rep family [K03657; EC 5.6.2.4]
  Mvan_4873: ATP-dependent DNA helicase PcrA [K03657; EC 5.6.2.4]
